Purine and Pyrimidine Biosynthesis in Catenovulum maritimum Q1
Subsystem of EMBL GEMs Catenovulum maritimum Q1, a genome-scale metabolic model of Catenovulum maritimum Q1. It holds 22 reactions and 22 genes.
The model file names no subsystems; reactions are grouped by the subsystem or pathway that their identifiers have in BiGG, VMH, KEGG or MetaCyc, so a group may be only a fragment of its pathway.

- L-Aspartate + GTP + IMP => N6-(1,2-Dicarboxyethyl)-AMP + GDP + 2 H+ + Phosphate in the cytosol. Adenylosuccinate synthase (EC 6.3.4.4), encoded by WP_048694076.1.
- N6-(1,2-Dicarboxyethyl)-AMP <=> AMP + Fumarate in the cytosol. Adenylsuccinate lyase (EC 4.3.2.2), encoded by WP_048692059.1.
- (S)-2-[5-Amino-1-(5-phospho-D-ribosyl)imidazole-4-carboxamido]succinate <=> 5-Amino-1-(5-Phospho-D-ribosyl)imidazole-4-carboxamide + Fumarate in the cytosol. Adenylosuccinate lyase (EC 4.3.2.2), encoded by WP_048692059.1.
- 10-Formyltetrahydrofolate + 5-Amino-1-(5-Phospho-D-ribosyl)imidazole-4-carboxamide <=> 5-Formamido-1-(5-phospho-D-ribosyl)imidazole-4-carboxamide + 5,6,7,8-Tetrahydrofolate in the cytosol. Phosphoribosylaminoimidazolecarboxamide formyltransferase (EC 2.1.2.3), encoded by WP_048691325.1.
- H2O + IMP <=> 5-Formamido-1-(5-phospho-D-ribosyl)imidazole-4-carboxamide in the cytosol. IMP cyclohydrolase (EC 3.5.4.10), encoded by WP_048691325.1.
- 10-Formyltetrahydrofolate + N1-(5-Phospho-D-ribosyl)glycinamide <=> N2-Formyl-N1-(5-phospho-D-ribosyl)glycinamide + H+ + 5,6,7,8-Tetrahydrofolate in the cytosol. Phosphoribosylglycinamide formyltransferase (EC 2.1.2.2), encoded by WP_048689884.1.
- ATP + N2-Formyl-N1-(5-phospho-D-ribosyl)glycinamide + L-Glutamine + H2O => ADP + 2-(Formamido)-N1-(5-phospho-D-ribosyl)acetamidine + L-Glutamate + H+ + Phosphate in the cytosol. Phosphoribosylformylglycinamidine synthase (EC 6.3.5.3), encoded by WP_048692314.1.
- ATP + 2-(Formamido)-N1-(5-phospho-D-ribosyl)acetamidine => ADP + 5-amino-1-(5-phospho-D-ribosyl)imidazole + 2 H+ + Phosphate in the cytosol. Phosphoribosylaminoimidazole synthase (EC 6.3.3.1), encoded by WP_048689882.1.
- 5-amino-1-(5-phospho-D-ribosyl)imidazole + ATP + Bicarbonate => 5-phosphoribosyl-5-carboxyaminoimidazole + ADP + H+ + Phosphate in the cytosol. Phosphoribosylaminoimidazole carboxylase (EC 6.3.4.18), encoded by WP_048689372.1 or WP_048695692.1.
- 5-amino-1-(5-phospho-D-ribosyl)imidazole-4-carboxylate <=> 5-phosphoribosyl-5-carboxyaminoimidazole in the cytosol. Phosphoribosylaminoimidazole carboxylase (mutase rxn) (EC 5.4.99.18), encoded by WP_048689369.1 or WP_048695692.1.
- L-Aspartate + Carbamoyl phosphate => N-Carbamoyl-L-aspartate + H+ + Phosphate in the cytosol. Aspartate carbamoyltransferase (EC 2.1.3.2), encoded by WP_048690271.1.
- (S)-Dihydroorotate + H2O <=> N-Carbamoyl-L-aspartate + H+ in the cytosol. Dihydroorotase (EC 3.5.2.3), encoded by WP_048690271.1 or WP_048695132.1.
- ATP + L-Glutamine + H2O + UTP => ADP + CTP + L-Glutamate + 2 H+ + Phosphate in the cytosol. CTP synthase (glutamine) (EC 6.3.4.2), encoded by WP_048691627.1.
- (S)-Dihydroorotate + Ubiquinone-8 => Orotate + Ubiquinol-8 in the cytosol. Dihydoorotic acid dehydrogenase (quinone8), encoded by WP_048692855.1.
- Orotidine 5'-phosphate + Diphosphate <=> Orotate + 5-Phospho-alpha-D-ribose 1-diphosphate in the cytosol. Orotate phosphoribosyltransferase (EC 2.4.2.10), encoded by WP_048690460.1.
- L-Glutamine + H2O + 5-Phospho-alpha-D-ribose 1-diphosphate => L-Glutamate + Diphosphate + 5-Phospho-beta-D-ribosylamine in the cytosol. Glutamine phosphoribosyldiphosphate amidotransferase (EC 2.4.2.14), encoded by WP_048688257.1.
- ATP + Glycine + 5-Phospho-beta-D-ribosylamine <=> ADP + N1-(5-Phospho-D-ribosyl)glycinamide + H+ + Phosphate in the cytosol. Phosphoribosylglycinamide synthase (EC 6.3.4.13), encoded by WP_048691327.1.
- (S)-Dihydroorotate + Menaquinone 8 => Menaquinol 8 + Orotate in the cytosol. Dihydroorotic acid (menaquinone-8), encoded by WP_048692855.1.
- H2O + IMP + NAD+ => H+ + NADH + Xanthosine 5'-phosphate in the cytosol. IMP dehydrogenase (EC 1.1.1.205), encoded by WP_048692080.1 or WP_048692253.1 or WP_053084516.1.
- ATP + L-Glutamine + H2O + Xanthosine 5'-phosphate => AMP + L-Glutamate + GMP + 2 H+ + Diphosphate in the cytosol. GMP synthase (EC 6.3.5.2), encoded by WP_048692254.1.
- H+ + Orotidine 5'-phosphate => CO2 + UMP in the cytosol. Orotidine-5'-phosphate decarboxylase (EC 4.1.1.23), encoded by WP_078061823.1.
- 5-amino-1-(5-phospho-D-ribosyl)imidazole-4-carboxylate + L-Aspartate + ATP => (S)-2-[5-Amino-1-(5-phospho-D-ribosyl)imidazole-4-carboxamido]succinate + ADP + H+ + Phosphate in the cytosol. Phosphoribosylaminoimidazolesuccinocarboxamide synthase (EC 6.3.2.6), encoded by WP_048694873.1.

Genes: WP_048692059.1, WP_048694076.1, WP_048691325.1, WP_048689372.1, WP_048695692.1, WP_048689369.1, WP_048690271.1, WP_048691627.1, WP_048692855.1, WP_048695132.1, WP_048689884.1, WP_048688257.1, WP_048692254.1, WP_048692080.1, WP_048692253.1, WP_053084516.1, WP_078061823.1, WP_048690460.1, WP_048691327.1, WP_048689882.1, WP_048694873.1, WP_048692314.1